Pyruvate metabolism in Actibacterium atlanticum 22II S11 z10
Subsystem of EMBL GEMs Actibacterium atlanticum 22II S11 z10, a genome-scale metabolic model of Actibacterium atlanticum 22II S11 z10. It holds 11 reactions and 12 genes.
The model file names no subsystems; reactions are grouped by the subsystem or pathway that their identifiers have in BiGG, VMH, KEGG or MetaCyc, so a group may be only a fragment of its pathway.

- Acetate + ATP <=> Acetyl phosphate + ADP in the cytosol. Acetate kinase (EC 2.7.2.15), encoded by WP_035252568.1.
- Acetyl-CoA + Phosphate <=> Acetyl phosphate + CoA in the cytosol. Phosphotransacetylase (EC 2.3.1.8), encoded by WP_035252549.1.
- Acetate + ATP + CoA => Acetyl-CoA + AMP + Diphosphate in the cytosol. Acetyl-CoA synthetase (EC 6.2.1.1), encoded by WP_035251178.1 or WP_081806488.1.
- Acetaldehyde + CoA + NAD+ <=> Acetyl-CoA + H+ + NADH in the cytosol. Acetaldehyde dehydrogenase (acetylating) (EC 1.2.1.10), encoded by WP_051598071.1.
- Acetol + H+ + NADPH => (S)-Propane-1,2-diol + NADP+ in the cytosol. Aldose reductase (acetol), no gene assigned.
- Reduced glutathione + D-Lactaldehyde + NAD+ <=> H+ + (R)-S-Lactoylglutathione + NADH in the cytosol. D-Lactaldehyde NAD+ oxidoreductase (glutathione-formylating), encoded by WP_035248622.1.
- D-Lactate + NAD+ <=> H+ + NADH + Pyruvate in the cytosol. D-lactate dehydrogenase (EC 1.1.1.28), encoded by WP_035251001.1.
- CoA + H+ + Pyruvate + Flavodoxin (oxidized) - obsolete => Acetyl-CoA + CO2 + Flavodoxin (reduced) - obsolete in the cytosol. Pyruvate flavodoxin oxidoreductase (EC 1.2.7.-, 1.2.7.1), encoded by WP_035250665.1 and WP_081806496.1.
- H+ + Oxaloacetate => CO2 + Pyruvate in the cytosol. Oxaloacetate decarboxylase (EC 4.1.1.3), encoded by WP_035247233.1.
- Acetaldehyde + H+ + NADH => Ethanol + NAD+ in the cytosol. Alcohol dehydrogenase  reverse rxn  acetaldehyde   ethanol (EC 1.1.1.71), encoded by WP_035248748.1.
- Ethanol + NAD+ <=> Acetaldehyde + H+ + NADH in the cytosol. Alcohol dehydrogenase (ethanol) (EC 1.1.1.71), encoded by WP_035248622.1 or WP_035248748.1 or WP_035251287.1 or WP_051598071.1.

Genes: WP_051598071.1, WP_035252568.1, WP_035251178.1, WP_081806488.1, WP_035248748.1, WP_035248622.1, WP_035251287.1, WP_035251001.1, WP_035247233.1, WP_035250665.1, WP_081806496.1, WP_035252549.1